Protein biosynthesis > organelle machinery > plastidial ribosome > large ribosomal subunit proteome > component psRPL9
Oryza brachyantha, MapMan bin assignment (PLAZA 5.0)

Identifier: 17.7.2.1.7
Parent bin: Protein biosynthesis > organelle machinery > plastidial ribosome > large ribosomal subunit proteome

Genes assigned to this bin (2):
- OB02G44570
- OB06G10620
